Coenzyme metabolism > iron-sulfur cluster assembly machinery > mitochondrial ISC system > export machinery
Zostera marina, MapMan bin assignment (PLAZA 5.0)

Identifier: 7.11.2.3
Parent bin: Coenzyme metabolism > iron-sulfur cluster assembly machinery > mitochondrial ISC system
Child terms with annotated genes: Coenzyme metabolism > iron-sulfur cluster assembly machinery > mitochondrial ISC system > export machinery > transport protein (ATM) (1); Coenzyme metabolism > iron-sulfur cluster assembly machinery > mitochondrial ISC system > export machinery > sulfhydryl oxidase (ERV1) (1)

Coenzyme metabolism > iron-sulfur cluster assembly machinery > mitochondrial ISC system > export machinery > transport protein (ATM) (1):
- Zosma02g03260

Coenzyme metabolism > iron-sulfur cluster assembly machinery > mitochondrial ISC system > export machinery > sulfhydryl oxidase (ERV1) (1):
Zosma02g20320
